A KEGG organism pathway
Organism: Streptococcus viridans (Prokaryotes > Bacteria > Bacilli > Streptococcus)
The steps and any description are KEGG's general ones. This genome's genes are matched to them by orthology.

Interactions and regulation (reference wiring, genes placed by orthology):
- dltD binds dltB.
- dltC binds D-Alanine.

Genes:
- dltA (NCTC3166_01931): D-alanine:Dcp ligase Dcl [K03367; EC 6.1.1.13]
- dltB (NCTC3166_01930): D-alanine transfer protein DltB [K03739]
- dltD (NCTC3166_01928): D-alanyl-lipoteichoic acid biosynthesis protein DltD [K03740]
- ppiA (NCTC3166_01468): cyclophilin type peptidyl-prolyl cis-trans isomerase [K03767; EC 5.2.1.8]
- htrA (NCTC3166_01974): serine protease HtrA [K04771; EC 3.4.21.107]
- dltC (NCTC3166_01929): D-alanine--D-alanyl carrier protein ligase subunit 2 [K14188; EC 6.1.1.13]

The pathway described above: Cationic antimicrobial peptide (CAMP) resistance - Streptococcus viridans
KEGG pathway svf01503
Class: Human Diseases > Drug resistance: antimicrobial
